D-alanine biosynthesis in Aquicella lusitana

Class: Amino-acid biosynthesis. Proteins placed by automatic annotation (unreviewed entries).

Sub-pathway: D-alanine from L-alanine
Step 1 of 1: alanine racemase (EC 5.1.1.1). Genes: C8D86_10792 (A0A370GTG7)
  L-alanine = D-alanine [RHEA:20249]
